1,4-dihydroxy-2-naphthoate biosynthesis in Truepera radiovictrix DSM 17093

Class: Quinol/quinone metabolism. Proteins placed by automatic annotation (unreviewed entries).

Other members. Genes: Trad_2646 (D7CUG6)
